# Prupe.8G060300 targets

Organism: Prunus persica
Source: PlantRegMap
Method: promoter scan with the factor's binding motif, no further support

Genes with the motif in their promoter (208):
Prupe.4G276500, Prupe.1G025700, Prupe.7G172900, Prupe.5G242600, Prupe.1G133400, Prupe.4G047200, Prupe.6G126100, Prupe.8G102100, Prupe.7G035100, Prupe.1G393800, Prupe.6G186700, Prupe.3G094300, Prupe.6G239200, Prupe.1G422700, Prupe.7G172800, Prupe.1G219400, Prupe.6G353000, Prupe.1G561500, Prupe.8G113800, Prupe.6G346000, Prupe.8G050400, Prupe.1G371400, Prupe.3G256600, Prupe.3G218200, Prupe.4G164100,
Prupe.7G257600, Prupe.8G157400, Prupe.6G364500, Prupe.8G129500, Prupe.8G268200, Prupe.5G214200, Prupe.6G310000, Prupe.1G432600, Prupe.6G043000, Prupe.6G294000, Prupe.2G315500, Prupe.6G196000, Prupe.8G066000, Prupe.3G062300, Prupe.6G265700, Prupe.6G262700, Prupe.6G026500, Prupe.5G080900, Prupe.4G157700, Prupe.8G073000, Prupe.8G236200, Prupe.8G109000, Prupe.1G336300, Prupe.4G175300, Prupe.6G185500,
Prupe.1G337000, Prupe.6G229800, Prupe.1G371700, Prupe.8G188000, Prupe.4G267200, Prupe.6G185200, Prupe.1G570500, Prupe.3G216000, Prupe.1G372700, Prupe.5G113800, Prupe.3G152700, Prupe.5G130400, Prupe.1G440700, Prupe.8G065600, Prupe.8G178600, Prupe.4G095400, Prupe.1G075000, Prupe.7G139300, Prupe.3G169700, Prupe.1G350300, Prupe.6G147700, Prupe.3G257300, Prupe.6G291200, Prupe.1G393400, Prupe.1G051000,
Prupe.1G144200, Prupe.3G169400, Prupe.7G069700, Prupe.8G085100, Prupe.3G133600, Prupe.6G281800, Prupe.1G437600, Prupe.2G045000, Prupe.3G254000, Prupe.5G201000, Prupe.6G086900, Prupe.1G281900, Prupe.8G103100, Prupe.1G480700, Prupe.8G197800, Prupe.8G065700, Prupe.4G041400, Prupe.7G027100, Prupe.2G302900, Prupe.3G059300, Prupe.5G218100, Prupe.2G036800, Prupe.7G162000, Prupe.2G024500, Prupe.1G344800,
Prupe.2G165700, Prupe.6G280300, Prupe.6G196200, Prupe.3G050500, Prupe.6G343000, Prupe.7G068900, Prupe.2G148100, Prupe.5G047700, Prupe.6G074000, Prupe.7G002800, Prupe.1G521500, Prupe.7G242200, Prupe.3G217600, Prupe.2G255500, Prupe.8G261700, Prupe.1G086700, Prupe.3G291900, Prupe.2G107400, Prupe.4G237200, Prupe.5G092700, Prupe.3G149600, Prupe.1G289600, Prupe.3G227000, Prupe.5G117700, Prupe.8G249000,
Prupe.5G076100, Prupe.7G239900, Prupe.8G219400, Prupe.1G424800, Prupe.7G132100, Prupe.3G131500, Prupe.5G000700, Prupe.2G110700, Prupe.7G141600, Prupe.2G255400, Prupe.6G240700, Prupe.6G161200, Prupe.3G026800, Prupe.7G139200, Prupe.1G348100, Prupe.1G382600, Prupe.1G583200, Prupe.8G198000, Prupe.6G219600, Prupe.1G069800, Prupe.2G243300, Prupe.1G424300, Prupe.2G056600, Prupe.6G328600, Prupe.4G218600,
Prupe.1G144300, Prupe.2G151300, Prupe.8G193700, Prupe.1G332500, Prupe.5G232300, Prupe.5G027500, Prupe.6G350600, Prupe.3G248500, Prupe.4G043500, Prupe.4G207500, Prupe.7G183200, Prupe.6G097000, Prupe.1G422600, Prupe.2G029000, Prupe.8G096000, Prupe.6G185400, Prupe.2G294600, Prupe.4G003300, Prupe.1G296600, Prupe.5G016500, Prupe.8G268300, Prupe.8G065800, Prupe.1G111800, Prupe.1G336200, Prupe.2G254300,
Prupe.1G232200, Prupe.1G135600, Prupe.8G267900, Prupe.1G303000, Prupe.1G301100, Prupe.6G309900, Prupe.1G253100, Prupe.5G056700, Prupe.3G068800, Prupe.7G270700, Prupe.5G058600, Prupe.8G185200, Prupe.2G091200, Prupe.6G031000, Prupe.3G098100, Prupe.3G010900, Prupe.8G109600, Prupe.6G298900, Prupe.1G285700, Prupe.7G138800, Prupe.1G443500, Prupe.2G304800, Prupe.4G218500, Prupe.6G140300, Prupe.1G425900,
Prupe.1G069900, Prupe.1G006000, Prupe.1G181000, Prupe.7G179500, Prupe.1G329300, Prupe.5G000600, Prupe.1G455600, Prupe.6G118200
